M569_08213 targets (part 1 of 2)
Genlisea aurea, PlantRegMap

Method: promoter scan with the factor's binding motif, no further support

Genes with the motif in their promoter (2708):
M569_07650, M569_06939, M569_14318, M569_04679, M569_13766, M569_04204, M569_05993, M569_06061, M569_01663, M569_05710, M569_08842, M569_06367, M569_08638, M569_01448, M569_06515, M569_02044, M569_16414, M569_10034, M569_08414, M569_02076, M569_00104, M569_16069, M569_12706, M569_05576, M569_02492,
M569_16914, M569_06349, M569_01330, M569_16115, M569_14928, M569_14116, M569_01170, M569_08439, M569_08027, M569_06753, M569_13306, M569_13657, M569_11817, M569_14033, M569_04121, M569_04476, M569_03051, M569_03355, M569_15429, M569_10662, M569_08995, M569_05595, M569_03440, M569_05973, M569_09990,
M569_05796, M569_00133, M569_05193, M569_12984, M569_07471, M569_14131, M569_15857, M569_07813, M569_02857, M569_08052, M569_08778, M569_03002, M569_14208, M569_13821, M569_00297, M569_03256, M569_09715, M569_02580, M569_12235, M569_10006, M569_07358, M569_01096, M569_12793, M569_11040, M569_04124,
M569_10687, M569_05807, M569_14757, M569_13480, M569_00777, M569_14476, M569_10551, M569_08764, M569_14535, M569_02886, M569_05314, M569_15040, M569_13122, M569_00503, M569_11842, M569_05734, M569_05432, M569_05610, M569_04962, M569_17672, M569_08213, M569_01130, M569_01530, M569_16698, M569_01084,
M569_17592, M569_09555, M569_09057, M569_15267, M569_11537, M569_10666, M569_08915, M569_11845, M569_02342, M569_05850, M569_03912, M569_02650, M569_11478, M569_02083, M569_08618, M569_00712, M569_06369, M569_03275, M569_07053, M569_04275, M569_09963, M569_11613, M569_01300, M569_14833, M569_04746,
M569_14322, M569_03748, M569_05824, M569_16207, M569_03177, M569_04609, M569_13783, M569_01772, M569_06935, M569_06313, M569_09673, M569_09643, M569_14745, M569_05095, M569_09356, M569_07346, M569_15724, M569_08270, M569_11864, M569_04793, M569_07579, M569_10415, M569_09203, M569_09577, M569_14376,
M569_07200, M569_17269, M569_01982, M569_05267, M569_15616, M569_03506, M569_04939, M569_11691, M569_12136, M569_16528, M569_09282, M569_08288, M569_05819, M569_02619, M569_15880, M569_08820, M569_11930, M569_05735, M569_10941, M569_04281, M569_01927, M569_16985, M569_17110, M569_09593, M569_09868,
M569_07441, M569_08594, M569_03228, M569_04945, M569_06116, M569_06019, M569_17431, M569_06248, M569_07870, M569_09649, M569_10717, M569_01439, M569_02210, M569_10462, M569_15174, M569_13670, M569_14768, M569_03103, M569_05406, M569_01337, M569_08212, M569_14793, M569_11578, M569_05717, M569_14430,
M569_00295, M569_15904, M569_01165, M569_15599, M569_13382, M569_15848, M569_03494, M569_17307, M569_01965, M569_15711, M569_08028, M569_09645, M569_12182, M569_02528, M569_10607, M569_14201, M569_02106, M569_01310, M569_13415, M569_07488, M569_14186, M569_06409, M569_02979, M569_15138, M569_17542,
M569_09014, M569_03296, M569_08408, M569_03461, M569_08295, M569_11222, M569_06734, M569_03172, M569_10820, M569_01620, M569_03820, M569_00146, M569_08648, M569_08254, M569_14699, M569_08227, M569_00887, M569_16540, M569_06848, M569_05114, M569_10269, M569_10340, M569_06016, M569_12410, M569_11101,
M569_11458, M569_05939, M569_12175, M569_12481, M569_17078, M569_12224, M569_16296, M569_15747, M569_01824, M569_00762, M569_11235, M569_09747, M569_09997, M569_00299, M569_05428, M569_06243, M569_05368, M569_05226, M569_13635, M569_05823, M569_03758, M569_13212, M569_10604, M569_04789, M569_15779,
M569_06144, M569_02008, M569_06593, M569_02820, M569_10730, M569_03179, M569_03589, M569_04421, M569_05007, M569_01742, M569_08283, M569_15155, M569_08072, M569_13185, M569_14881, M569_09985, M569_15020, M569_14137, M569_09785, M569_06635, M569_03486, M569_14639, M569_10267, M569_17600, M569_06795,
M569_03783, M569_17216, M569_14541, M569_17197, M569_00242, M569_12350, M569_16827, M569_15792, M569_14451, M569_17079, M569_12888, M569_07504, M569_15803, M569_15937, M569_09024, M569_04188, M569_04530, M569_08426, M569_03886, M569_05066, M569_15179, M569_01366, M569_11787, M569_01553, M569_16086,
M569_13749, M569_11459, M569_03867, M569_13276, M569_08452, M569_15905, M569_09210, M569_12323, M569_13810, M569_04639, M569_07126, M569_16596, M569_17101, M569_02799, M569_06970, M569_09154, M569_04112, M569_01052, M569_12173, M569_08533, M569_15378, M569_02519, M569_08338, M569_12791, M569_06366,
M569_03594, M569_08282, M569_02910, M569_02829, M569_01338, M569_12708, M569_16160, M569_03283, M569_09099, M569_00161, M569_07444, M569_16388, M569_16898, M569_03568, M569_12921, M569_07867, M569_06048, M569_06011, M569_16746, M569_06505, M569_01353, M569_13577, M569_05322, M569_04786, M569_01485,
M569_09824, M569_17238, M569_06199, M569_17221, M569_11177, M569_00766, M569_09570, M569_08560, M569_01063, M569_14393, M569_14291, M569_16932, M569_01872, M569_10605, M569_02203, M569_11769, M569_02770, M569_00088, M569_03037, M569_15123, M569_11484, M569_12885, M569_00960, M569_14297, M569_13416,
M569_02300, M569_14223, M569_10421, M569_11745, M569_11308, M569_16783, M569_14723, M569_10951, M569_11865, M569_10395, M569_16441, M569_13921, M569_02995, M569_09128, M569_12366, M569_08379, M569_12657, M569_16715, M569_13134, M569_16246, M569_02896, M569_10424, M569_02223, M569_14266, M569_17670,
M569_03399, M569_15963, M569_09600, M569_10042, M569_16864, M569_16098, M569_05585, M569_10863, M569_10129, M569_11679, M569_09713, M569_03888, M569_14154, M569_01678, M569_01964, M569_09829, M569_11118, M569_13747, M569_11189, M569_12717, M569_09857, M569_02577, M569_06396, M569_06714, M569_04904,
M569_11153, M569_03887, M569_14261, M569_01710, M569_05395, M569_01760, M569_04430, M569_01704, M569_14220, M569_10671, M569_01436, M569_03913, M569_00448, M569_11671, M569_02859, M569_03062, M569_06340, M569_11512, M569_10889, M569_12889, M569_10320, M569_16966, M569_15164, M569_15139, M569_00363,
M569_02041, M569_16866, M569_01400, M569_11287, M569_02429, M569_11081, M569_12157, M569_09170, M569_07833, M569_13186, M569_03020, M569_10702, M569_07035, M569_13067, M569_16101, M569_17484, M569_03834, M569_16283, M569_15266, M569_02088, M569_00667, M569_14712, M569_13870, M569_06333, M569_04030,
M569_00994, M569_13802, M569_11022, M569_07286, M569_03984, M569_12565, M569_15799, M569_12225, M569_08858, M569_14573, M569_09056, M569_01885, M569_02138, M569_04402, M569_16565, M569_07938, M569_12445, M569_03227, M569_13216, M569_12852, M569_08742, M569_01133, M569_01894, M569_05269, M569_08235,
M569_08384, M569_02981, M569_16555, M569_15210, M569_02773, M569_14077, M569_08814, M569_15047, M569_11631, M569_06668, M569_12212, M569_03751, M569_14523, M569_11730, M569_00818, M569_01921, M569_03015, M569_15890, M569_03069, M569_17424, M569_10973, M569_04523, M569_15910, M569_08935, M569_12287,
M569_06577, M569_11339, M569_14379, M569_01164, M569_15126, M569_06575, M569_12411, M569_04817, M569_01344, M569_02827, M569_03629, M569_09615, M569_11410, M569_02775, M569_04878, M569_16600, M569_06292, M569_16447, M569_08391, M569_12701, M569_02190, M569_15149, M569_05598, M569_00787, M569_16823,
M569_03215, M569_03911, M569_15372, M569_17598, M569_13293, M569_16700, M569_03357, M569_00427, M569_16710, M569_02532, M569_16568, M569_04608, M569_02527, M569_01506, M569_05080, M569_12501, M569_12673, M569_05583, M569_07364, M569_08191, M569_08049, M569_11581, M569_15335, M569_16322, M569_08200,
M569_10102, M569_11759, M569_06903, M569_04393, M569_05304, M569_17555, M569_03119, M569_00395, M569_08203, M569_11173, M569_08949, M569_04541, M569_11969, M569_13102, M569_04010, M569_17227, M569_13599, M569_11879, M569_08575, M569_11983, M569_14817, M569_09505, M569_03444, M569_13852, M569_01402,
M569_17570, M569_06813, M569_14706, M569_11921, M569_07853, M569_08417, M569_03404, M569_17255, M569_03090, M569_15523, M569_03106, M569_07544, M569_15563, M569_10767, M569_03418, M569_09324, M569_05628, M569_15876, M569_13813, M569_08955, M569_05319, M569_07257, M569_11813, M569_09528, M569_16265,
M569_10380, M569_12535, M569_05752, M569_08086, M569_09506, M569_15863, M569_03287, M569_01880, M569_16927, M569_12147, M569_07982, M569_12678, M569_12357, M569_07381, M569_06682, M569_17223, M569_15130, M569_07236, M569_07344, M569_00372, M569_05526, M569_07387, M569_06054, M569_06166, M569_16896,
M569_05615, M569_10064, M569_04956, M569_06688, M569_04009, M569_02188, M569_04276, M569_14925, M569_03696, M569_09411, M569_15039, M569_01352, M569_15116, M569_14713, M569_13481, M569_07570, M569_10193, M569_14497, M569_00694, M569_03038, M569_07213, M569_02487, M569_15731, M569_16504, M569_03121,
M569_04624, M569_05449, M569_13018, M569_09234, M569_14138, M569_15991, M569_14859, M569_01453, M569_12504, M569_05153, M569_10966, M569_06863, M569_00907, M569_06890, M569_14546, M569_10947, M569_04037, M569_17371, M569_16869, M569_05100, M569_10944, M569_03488, M569_00245, M569_17370, M569_15453,
M569_06059, M569_10279, M569_01304, M569_03651, M569_13483, M569_14098, M569_06796, M569_10353, M569_11021, M569_04557, M569_08906, M569_07954, M569_14644, M569_11628, M569_06655, M569_06393, M569_01693, M569_11418, M569_08749, M569_03370, M569_11493, M569_05172, M569_09612, M569_12505, M569_07747,
M569_14910, M569_16320, M569_13576, M569_10592, M569_08088, M569_14099, M569_08740, M569_08606, M569_13274, M569_12959, M569_08415, M569_06830, M569_00798, M569_08169, M569_10053, M569_15805, M569_15646, M569_04646, M569_05335, M569_08567, M569_11347, M569_00145, M569_14395, M569_09606, M569_14362,
M569_03320, M569_16930, M569_16431, M569_03590, M569_13523, M569_17604, M569_13145, M569_02785, M569_15478, M569_09309, M569_13842, M569_14389, M569_01348, M569_10104, M569_13493, M569_02978, M569_01160, M569_06071, M569_14040, M569_07664, M569_00949, M569_06774, M569_05980, M569_12986, M569_09151,
M569_12155, M569_14515, M569_12334, M569_09382, M569_01806, M569_12117, M569_10305, M569_09917, M569_07871, M569_08646, M569_12617, M569_00165, M569_08427, M569_01908, M569_01573, M569_03515, M569_06738, M569_00607, M569_05537, M569_07365, M569_06486, M569_01805, M569_08752, M569_00645, M569_03706,
M569_17429, M569_02343, M569_09952, M569_01544, M569_02647, M569_02193, M569_04549, M569_16301, M569_12935, M569_15601, M569_11917, M569_05938, M569_06206, M569_07447, M569_09876, M569_02633, M569_13750, M569_04726, M569_14333, M569_14887, M569_06251, M569_10366, M569_12991, M569_09776, M569_04840,
M569_17164, M569_09286, M569_16757, M569_10899, M569_07680, M569_05085, M569_11763, M569_00689, M569_06957, M569_06407, M569_05053, M569_11807, M569_05662, M569_10989, M569_06550, M569_12768, M569_16868, M569_00081, M569_09312, M569_14159, M569_16474, M569_14561, M569_12457, M569_15211, M569_14019,
M569_00106, M569_02163, M569_05691, M569_08504, M569_12386, M569_01325, M569_06901, M569_12860, M569_10651, M569_05943, M569_14951, M569_14634, M569_04792, M569_04418, M569_00478, M569_08794, M569_03746, M569_07952, M569_06844, M569_14390, M569_10521, M569_03253, M569_06963, M569_04528, M569_07903,
M569_12848, M569_11242, M569_07923, M569_05003, M569_00892, M569_01528, M569_11610, M569_12397, M569_11587, M569_15432, M569_05303, M569_01451, M569_11851, M569_02891, M569_06777, M569_03160, M569_04348, M569_16077, M569_15377, M569_13327, M569_07307, M569_00375, M569_00958, M569_16947, M569_07342,
M569_08882, M569_04659, M569_15488, M569_15476, M569_08605, M569_10419, M569_15309, M569_02790, M569_01659, M569_15970, M569_10597, M569_07323, M569_08009, M569_02931, M569_14688, M569_04231, M569_16702, M569_08083, M569_15171, M569_08867, M569_12878, M569_17497, M569_04428, M569_09318, M569_15189,
M569_17713, M569_13644, M569_07332, M569_11877, M569_08610, M569_10942, M569_13967, M569_08817, M569_10204, M569_10517, M569_08611, M569_08277, M569_12133, M569_05006, M569_05687, M569_04058, M569_06465, M569_01557, M569_10516, M569_09754, M569_10266, M569_16790, M569_01911, M569_07980, M569_10653,
M569_06202, M569_11062, M569_10035, M569_08112, M569_05270, M569_00656, M569_09653, M569_08603, M569_14893, M569_15484, M569_15553, M569_05883, M569_17479, M569_01763, M569_00370, M569_02367, M569_00720, M569_12163, M569_01721, M569_09841, M569_05105, M569_13907, M569_11020, M569_16650, M569_10816,
M569_03781, M569_08004, M569_07934, M569_01968, M569_12531, M569_06618, M569_11518, M569_07628, M569_11440, M569_01606, M569_07779, M569_03754, M569_11619, M569_08673, M569_02599, M569_08632, M569_04784, M569_03365, M569_12898, M569_09271, M569_17200, M569_09003, M569_15146, M569_10782, M569_17676,
M569_06680, M569_08389, M569_14562, M569_11967, M569_07522, M569_17053, M569_13334, M569_00611, M569_04619, M569_12523, M569_00982, M569_07247, M569_05694, M569_01840, M569_06945, M569_01010, M569_01037, M569_01695, M569_12222, M569_02395, M569_17160, M569_05573, M569_07131, M569_15682, M569_14936,
M569_14406, M569_04114, M569_06539, M569_17712, M569_12758, M569_03586, M569_02357, M569_04076, M569_05900, M569_15999, M569_13997, M569_03907, M569_05073, M569_16072, M569_08358, M569_03786, M569_11830, M569_10023, M569_06623, M569_03118, M569_06428, M569_02662, M569_05019, M569_10720, M569_07137,
M569_09040, M569_16387, M569_01336, M569_06525, M569_08559, M569_02731, M569_09533, M569_08689, M569_05697, M569_00807, M569_03016, M569_15317, M569_10828, M569_02333, M569_06603, M569_12553, M569_00964, M569_06376, M569_00825, M569_08751, M569_06360, M569_03345, M569_08063, M569_04797, M569_16251,
M569_08249, M569_16102, M569_14037, M569_15720, M569_04135, M569_12506, M569_02452, M569_15845, M569_01383, M569_09258, M569_16154, M569_02318, M569_14206, M569_13300, M569_01473, M569_01882, M569_11056, M569_00511, M569_01198, M569_09738, M569_12806, M569_11266, M569_07245, M569_01534, M569_05387,
M569_08779, M569_17147, M569_15898, M569_11245, M569_03625, M569_03704, M569_01005, M569_12702, M569_07639, M569_11875, M569_03650, M569_09371, M569_03162, M569_10961, M569_11385, M569_16542, M569_10161, M569_08836, M569_12801, M569_01438, M569_08561, M569_05018, M569_03066, M569_12259, M569_09569,
M569_03952, M569_06388, M569_07189, M569_05472, M569_06940, M569_11427, M569_15741, M569_08246, M569_04658, M569_00041, M569_01464, M569_00863, M569_08665, M569_08263, M569_01624, M569_04105, M569_16675, M569_06329, M569_04243, M569_12716, M569_04877, M569_14770, M569_05318, M569_13982, M569_13625,
M569_17582, M569_13512, M569_00495, M569_11673, M569_08502, M569_12327, M569_13366, M569_09941, M569_03595, M569_14717, M569_15971, M569_10791, M569_01831, M569_09078, M569_08811, M569_00042, M569_06370, M569_05952, M569_12389, M569_00731, M569_09618, M569_02547, M569_01983, M569_03635, M569_09518,
M569_12735, M569_13897, M569_03430, M569_07608, M569_14048, M569_07927, M569_05352, M569_16141, M569_10910, M569_17536, M569_02781, M569_03668, M569_03835, M569_02993, M569_03626, M569_02600, M569_11890, M569_10066, M569_01976, M569_14018, M569_08031, M569_16928, M569_15281, M569_08364, M569_15893,
M569_00451, M569_03070, M569_17687, M569_15252, M569_03619, M569_15976, M569_12546, M569_04569, M569_04073, M569_09991, M569_13583, M569_15070, M569_00157, M569_01153, M569_01733, M569_14003, M569_09526, M569_09301, M569_13045, M569_05084, M569_17026, M569_15272, M569_14649, M569_06115, M569_13791,
M569_02398, M569_00855, M569_09702, M569_17425, M569_14239, M569_00819, M569_03073, M569_07074, M569_04463, M569_11430, M569_12154, M569_02556, M569_03872, M569_16342, M569_04907, M569_03107, M569_06532, M569_02455, M569_07068, M569_06343, M569_04028, M569_13181, M569_03145, M569_06010, M569_06196,
M569_04381, M569_02242, M569_17273, M569_10959, M569_13211, M569_03784, M569_09880, M569_06108, M569_14373, M569_08012, M569_05394, M569_10797, M569_16034, M569_01518, M569_14592, M569_06698, M569_09375, M569_02994, M569_13562, M569_01500, M569_17171, M569_05999, M569_13875, M569_10925, M569_03322,
M569_09859, M569_16537, M569_15001, M569_03588, M569_06658, M569_10378, M569_02376, M569_17045, M569_15736, M569_13741, M569_03459, M569_08913, M569_12106, M569_01866, M569_13000, M569_02651, M569_08369, M569_03161, M569_02777, M569_04052, M569_05770, M569_00833, M569_10465, M569_09459, M569_04979,
M569_14270, M569_01548, M569_03208, M569_13160, M569_07446, M569_00197, M569_12354, M569_00149, M569_07669, M569_16091, M569_05789, M569_05336, M569_14572, M569_01524, M569_14082, M569_09331, M569_11664, M569_05861, M569_03063, M569_08743, M569_15033, M569_14638, M569_01940, M569_01311, M569_09852,
M569_00808, M569_13859, M569_16307, M569_17743, M569_12575, M569_00835, M569_02477, M569_12695, M569_14548, M569_14170, M569_07784, M569_03067, M569_02189, M569_00793, M569_13417, M569_17571, M569_13542, M569_16140, M569_00889, M569_12196, M569_17390, M569_08387, M569_12819, M569_04888, M569_05688
